MapMan bin: Protein modification > targeting peptide maturation > mitochondrion > IMP inner mitochondrial membrane signal peptidase heterodimer > component IMP1
Species: Ananas comosus
Database: MapMan bin assignment (PLAZA 5.0)
Identifier: 18.11.2.1.1
Parent bin: Protein modification > targeting peptide maturation > mitochondrion > IMP inner mitochondrial membrane signal peptidase heterodimer

Genes assigned to this bin (1):
- LOC109718975 (mitochondrial inner membrane protease subunit 1)
